Fatty acid biosynthesis in Paramagnetospirillum magneticum AMB-1

Class: Lipid metabolism. Proteins placed by automatic annotation (unreviewed entries).

Member: enoyl-[acyl-carrier-protein] reductase (NADH) (EC 1.3.1.9). Genes: amb4226 (Q2VZE5), amb1591 (Q2W6Y0)
  a 2,3-saturated acyl-[ACP] + NAD(+) = a (2E)-enoyl-[ACP] + NADH + H(+) [RHEA:10240]
Member: 3-oxoacyl-[acyl-carrier-protein] reductase (EC 1.1.1.100). Genes: amb2106 (Q2W5G5)
  a (3R)-hydroxyacyl-[ACP] + NADP(+) = a 3-oxoacyl-[ACP] + NADPH + H(+) [RHEA:17397]
Member: beta-ketoacyl-[acyl-carrier-protein] synthase I (EC 2.3.1.41); beta-ketoacyl-[acyl-carrier-protein] synthase II (EC 2.3.1.179). Genes: amb2108 (Q2W5G3)
  a fatty acyl-[ACP] + malonyl-[ACP] + H(+) = a 3-oxoacyl-[ACP] + holo-[ACP] + CO2 [RHEA:22836]
  (9Z)-hexadecenoyl-[ACP] + malonyl-[ACP] + H(+) = 3-oxo-(11Z)-octadecenoyl-[ACP] + holo-[ACP] + CO2 [RHEA:55040]
Other members. Genes: amb2707 (Q2W3R4)
